MapMan bin: RNA processing > pre-mRNA splicing > spliceosome-associated non-snRNP MOS4-associated complex (MAC) > associated components > component Bud31
Species: Tripterygium wilfordii
Database: MapMan bin assignment (PLAZA 5.0)
Identifier: 16.2.5.2.9
Parent bin: RNA processing > pre-mRNA splicing > spliceosome-associated non-snRNP MOS4-associated complex (MAC) > associated components

Genes assigned to this bin (1):
- TWI74G1100
